Regulon: GPECTOR_1g538 targets
Species: Gonium pectorale
Database: PlantRegMap
Method: promoter scan with the factor's binding motif, no further support

Genes with the motif in their promoter (90):
GPECTOR_36g96 GPECTOR_7g1214 GPECTOR_8g87 GPECTOR_37g170 GPECTOR_296g797 GPECTOR_12g549 GPECTOR_132g595 GPECTOR_69g430 GPECTOR_252g629 GPECTOR_44g36 GPECTOR_10g988 GPECTOR_22g896 GPECTOR_10g806 GPECTOR_15g441 GPECTOR_46g264 GPECTOR_8g352 GPECTOR_1g573 GPECTOR_33g581 GPECTOR_58g584 GPECTOR_64g150 GPECTOR_87g400 GPECTOR_50g642 GPECTOR_142g703 GPECTOR_1g22 GPECTOR_79g128
GPECTOR_22g897 GPECTOR_39g373 GPECTOR_21g682 GPECTOR_29g73 GPECTOR_1g446 GPECTOR_24g272 GPECTOR_12g474 GPECTOR_119g402 GPECTOR_29g48 GPECTOR_11g330 GPECTOR_34g814 GPECTOR_10g987 GPECTOR_91g569 GPECTOR_104g79 GPECTOR_30g266 GPECTOR_145g746 GPECTOR_83g283 GPECTOR_29g107 GPECTOR_20g485 GPECTOR_49g539 GPECTOR_7g1006 GPECTOR_67g315 GPECTOR_306g834 GPECTOR_3g233 GPECTOR_59g629
GPECTOR_2g1325 GPECTOR_92g589 GPECTOR_44g35 GPECTOR_11g122 GPECTOR_39g396 GPECTOR_32g509 GPECTOR_125g505 GPECTOR_3g106 GPECTOR_2g1254 GPECTOR_26g512 GPECTOR_2g1563 GPECTOR_39g372 GPECTOR_344g90 GPECTOR_7g988 GPECTOR_111g250 GPECTOR_6g638 GPECTOR_10g754 GPECTOR_55g303 GPECTOR_20g484 GPECTOR_60g756 GPECTOR_2g1270 GPECTOR_24g232 GPECTOR_18g54 GPECTOR_576g624 GPECTOR_33g639
GPECTOR_8g342 GPECTOR_26g497 GPECTOR_36g107 GPECTOR_2g1120 GPECTOR_8g353 GPECTOR_9g569 GPECTOR_24g231 GPECTOR_107g162 GPECTOR_23g87 GPECTOR_4g803 GPECTOR_42g841 GPECTOR_41g711 GPECTOR_13g742 GPECTOR_11g74 GPECTOR_5g56
